CTP biosynthesis via salvage pathway in Heyndrickxia ginsengihumi

Class: Pyrimidine metabolism. Proteins placed by automatic annotation (unreviewed entries).

Sub-pathway: CTP from cytidine
Step 1 of 3: uridine/cytidine kinase (EC 2.7.1.48). Genes: udk (G4D61_07160, A0A6M0P5A2)
  uridine + ATP = UMP + ADP + H(+) [RHEA:16825]
  cytidine + ATP = CMP + ADP + H(+) [RHEA:24674]
